Pseudomonas monteilii SB3078
============================

Carbohydrate-active enzymes of this genome, by CAZy family (locus or protein name [GenBank protein]).
Taxonomy ID: 1435044
Lineage: cellular organisms; Bacteria; Pseudomonadati; Pseudomonadota; Gammaproteobacteria; Pseudomonadales; Pseudomonadaceae; Pseudomonas; Pseudomonas putida group; Pseudomonas monteilii
Glycoside Hydrolases (GH) in 35 proteins; GlycosylTransferases (GT) in 43 proteins; Polysaccharide Lyases (PL) in 2 proteins; Carbohydrate Esterases (CE) in 3 proteins; Carbohydrate-Binding Modules (CBM) in 7 proteins

GH3
  X969_20910 [AHC84298.1]
  X969_06620 [AHC81658.1]
  X969_06615 [AHC81657.1]
GH5
  X969_04545 [AHC81279.1]
GH13
  X969_16525 [AHC83483.1]
  X969_14345 [AHC83070.1]
  X969_16520 [AHC83482.1]
  X969_16490 [AHC83476.1]
GH15
  X969_10315 [AHC82346.1]
  X969_16425 [AHC83465.1]
GH17
  X969_04835 [AHC81332.1]
GH17+GT2
  X969_04055 [AHC81182.1]
GH19
  X969_12390 [AHC82706.1]
  X969_12420 (short fragment) [AHC85744.1]
GH23
  X969_13860 [AHC82980.1]
  X969_03555 [AHC81086.1]
  X969_06545 [AHC81643.1]
  X969_07350 [AHC81794.1]
GH23+CBM50+CBM50
  X969_16940 [AHC83558.1]
GH24
  X969_11540 [AHC82541.1]
GH50
  X969_20300 [AHC84183.1]
GH73
  X969_18185 [AHC83795.1]
GH77
  X969_16485 [AHC83475.1]
GH102
  X969_23775 [AHC84853.1]
GH103
  X969_22885 [AHC84681.1]
  X969_22920 [AHC84688.1]
GH104
  X969_15605 [AHC83312.1]
GH148
  X969_13340 [AHC82882.1]
GH186
  X969_24050 [AHC84907.1]
GHnc
  X969_10680 [AHC82413.1]
  X969_05720 [AHC81496.1]
  X969_22915 [AHC84687.1]
GT2
  X969_13305 [AHC82875.1]
  X969_21690 [AHC84451.1]
  X969_05210 [AHC81402.1]
  X969_12935 [AHC82806.1]
  X969_26210 [AHC85318.1]
  X969_24045 [AHC84906.1]
  X969_13315 [AHC82877.1]
  X969_13290 [AHC82872.1]
  X969_05100 [AHC81382.1]
  X969_05105 [AHC81383.1]
GT2+GT4
  X969_05085 [AHC85661.1]
GT4
  X969_06505 [AHC81636.1]
  X969_21095 [AHC84334.1]
  X969_00015 [AHC80416.1]
  X969_13295 [AHC82873.1]
  X969_23625 [AHC84825.1]
  X969_02395 [AHC80860.1]
  X969_05150 [AHC81392.1]
  X969_23600 [AHC84820.1]
  X969_05020 [AHC81369.1]
  X969_05045 [AHC81374.1]
  X969_05145 [AHC81391.1]
GT4+GT4
  X969_05040 [AHC81373.1]
GT5
  X969_16475 [AHC83473.1]
GT9
  X969_00005 [AHC80414.1]
  X969_00010 [AHC80415.1]
GT19
  X969_04170 [AHC81205.1]
GT26
  X969_13285 [AHC82871.1]
GT28
  X969_21445 [AHC84403.1]
GT30
  X969_23545 [AHC84809.1]
GT35
  X969_24130 [AHC84922.1]
GT51
  X969_24330 [AHC84958.1]
  X969_24450 [AHC84981.1]
  X969_22320 [AHC84572.1]
  X969_01290 [AHC80656.1]
GT83
  X969_26205 [AHC85317.1]
GT104
  X969_05425 [AHC81444.1]
GT119
  X969_21450 [AHC84404.1]
  X969_22925 [AHC84689.1]
GT121
  X969_05205 [AHC81401.1]
  X969_23590 [AHC84818.1]
PL5
  X969_21720 (AlgL) [AHC84457.1]
PL7
  X969_15625 [AHC83316.1]
CE4
  X969_17695 [AHC83699.1]
  X969_06750 [AHC81684.1]
CE11
  X969_21415 (LpxC) [AHC84397.1]
CBM48+GH13
  X969_16500 [AHC83478.1]
  X969_16515 [AHC83481.1]
  X969_16480 [AHC83474.1]
CBM50
  X969_23410 [AHC84782.1]
  X969_27475 [AHC85562.1]
  X969_04255 [AHC81222.1]